Glutathione metabolism - Proteus sp. CD3
KEGG pathway prot00480
Organism: Proteus sp. CD3 (Prokaryotes > Bacteria > Enterobacteria > Proteus)
Genes are placed on KEGG's reference pathway by orthology. The organism may not use every step.
Class: Metabolism > Metabolism of other amino acids

## Glutathione biosynthesis, glutamate => glutathione (module M00118, complete in this genome)
1) L-Glutamate => gamma-L-Glutamyl-L-cysteine. ATP + L-Glutamate + L-Cysteine <=> ADP + Orthophosphate + gamma-L-Glutamyl-L-cysteine (R00894, EC 6.3.2.2). Catalysed by glutamate---cysteine ligase: BTA34_03425.
2) gamma-L-Glutamyl-L-cysteine => Glutathione. ATP + gamma-L-Glutamyl-L-cysteine + Glycine <=> ADP + Orthophosphate + Glutathione (R00497, EC 6.3.2.3). Catalysed by glutathione synthase: BTA34_03220.

## Further reactions
5-Oxoproline => L-Glutamate. ATP + 5-Oxoproline + 2 H2O <=> ADP + Orthophosphate + L-Glutamate (R00251, EC 3.5.2.9). Catalysed by 5-oxoprolinase (ATP-hydrolysing) subunit A: BTA34_00790.
NADPH + Glutathione disulfide => NADP+ + Glutathione. 2 Glutathione + NADP+ <=> Glutathione disulfide + NADPH + H+ (R00115, EC 1.8.1.7). Catalysed by glutathione reductase (NADPH): BTA34_15480.
Glutathione => Cys-Gly + L-Glutamate. Glutathione + H2O <=> Cys-Gly + L-Glutamate (R00494, EC 3.4.19.13). Catalysed by gamma-glutamyltranspeptidase / glutathione hydrolase: BTA34_02035.
Cys-Gly => Glycine + L-Cysteine. Cys-Gly + H2O <=> L-Cysteine + Glycine (R00899, EC 3.4.11.1, 3.4.11.2, 3.4.11.23, 3.4.13.-). Catalysed by leucyl aminopeptidase: BTA34_00395; aminopeptidase N: BTA34_04930; dipeptidase D: BTA34_03335; PepB aminopeptidase: BTA34_11020.
Glutathione + L-Amino acid => (5-L-Glutamyl)-L-amino acid + Cys-Gly. Glutathione + L-Amino acid <=> Cys-Gly + (5-L-Glutamyl)-L-amino acid (R01262, EC 2.3.2.2). Catalysed by gamma-glutamyltranspeptidase / glutathione hydrolase: BTA34_02035.
Spermidine + Glutathione => Glutathionylspermidine. ATP + Glutathione + Spermidine <=> ADP + Orthophosphate + Glutathionylspermidine (R01917, EC 6.3.1.8). Catalysed by glutathionylspermidine amidase/synthetase: BTA34_02605.
Glutathionylspermidine => Spermidine + Glutathione. Glutathionylspermidine + H2O <=> Glutathione + Spermidine (R01918, EC 3.5.1.78). Catalysed by glutathionylspermidine amidase/synthetase: BTA34_02605.
RX + Glutathione => R-S-Glutathione. RX + Glutathione <=> Halide + R-S-Glutathione (R03522, EC 2.5.1.18). Catalysed by glutathione S-transferase: BTA34_04570, BTA34_06740, BTA34_09355.
R-S-Glutathione => R-S-Cysteinylglycine + L-Glutamate. R-S-Glutathione + H2O <=> R-S-Cysteinylglycine + L-Glutamate (R03916, EC 2.3.2.2). Catalysed by gamma-glutamyltranspeptidase / glutathione hydrolase: BTA34_02035.
R-S-Cysteinylglycine => S-Substituted L-cysteine + Glycine. R-S-Cysteinylglycine + H2O <=> S-Substituted L-cysteine + Glycine (R04951, EC 3.4.11.1, 3.4.11.2, 3.4.11.23, 3.4.13.-). Catalysed by leucyl aminopeptidase: BTA34_00395; aminopeptidase N: BTA34_04930; dipeptidase D: BTA34_03335; PepB aminopeptidase: BTA34_11020.
NADP+ => NADPH. Isocitrate + NADP+ <=> 2-Oxoglutarate + CO2 + NADPH + H+ (R00267, EC 1.1.1.42). Catalysed by isocitrate dehydrogenase: BTA34_05605.
NADP+ => NADPH. 6-Phospho-D-gluconate + NADP+ <=> D-Ribulose 5-phosphate + CO2 + NADPH + H+ (R01528, EC 1.1.1.44). Catalysed by 6-phosphogluconate dehydrogenase: BTA34_04500.
NADP+ => NADPH. beta-D-Glucose 6-phosphate + NADP+ <=> D-Glucono-1,5-lactone 6-phosphate + NADPH + H+ (R02736, EC 1.1.1.363, 1.1.1.49). Catalysed by glucose-6-phosphate 1-dehydrogenase: BTA34_08310.
L-Ornithine => Putrescine. L-Ornithine <=> Putrescine + CO2 (R00670, EC 4.1.1.17). Catalysed by ornithine decarboxylase: BTA34_12725.

## Compounds on the reference map, across all species
NADPH; NADP+; Acetyl-CoA; L-Glutamate; Glycine; Glutathione; Ascorbate; L-Ornithine; L-Cysteine; Glutathione disulfide; Putrescine; L-Amino acid; Spermidine; gamma-L-Glutamyl-L-cysteine; Spermine; RX; Cys-Gly; Cadaverine; 5-Oxoproline; Trypanothione; R-S-Glutathione; Trypanothione disulfide; Bis-gamma-glutamylcystine; (5-L-Glutamyl)-L-amino acid; Dehydroascorbate; S-Substituted L-cysteine; S-Substituted N-acetyl-L-cysteine; R-S-Cysteinylglycine; Glutathionylspermidine; Glutathionylspermine; Bis(glutathionyl)spermine; Bis(glutathionyl)spermine disulfide; Aminopropylcadaverine; Glutathionylaminopropylcadaverine; Homotrypanothione; Homotrypanothione disulfide; Tryparedoxin; Tryparedoxin disulfide

## Modules complete in this genome
Glutathione biosynthesis, glutamate => glutathione (M00118)

## Related pathways
Arginine biosynthesis; Alanine, aspartate and glutamate metabolism; Cysteine and methionine metabolism; Taurine and hypotaurine metabolism; Cyanoamino acid metabolism
